Membrane bioenergetics in Spirosoma radiotolerans DG5A
Subsystem of EMBL GEMs Spirosoma radiotolerans DG5A, a genome-scale metabolic model of Spirosoma radiotolerans DG5A. It holds 3 reactions and 2 genes.
The model file names no subsystems; reactions are grouped by the subsystem or pathway that their identifiers have in BiGG, VMH, KEGG or MetaCyc, so a group may be only a fragment of its pathway.

reaction | equation | compartment | EC | gene rule | PMID
FMNRy: FMN reductase  NADPH dependent | FMN + H+ + NADPH -> NADP+ + Flavin mononucleotide reduced | cytosol | - | - | -
NADH4: NADH dehydrogenase  Menaquinone 7  no proton | H+ + NADH + Menaquinone 7 -> NAD+ + Menaquinol 7 | cytosol | - | WP_046576035.1 or WP_046577897.1 | -
NTR3B: Nitrate reductase | 2 H+ [cytosol] + Nitrate [cytosol] + Menaquinol 7 [cytosol] -> H2O [cytosol] + Nitrite [cytosol] + 2 H+ [extracellular space] + Menaquinone 7 [cytosol] | several | - | - | -